Organism: Solitalea longa. Proteins placed by automatic annotation (unreviewed entries).

Member: 6-carboxytetrahydropterin synthase (EC 4.1.2.50). Genes: C3K47_18030 (A0A2S4ZY41), C3K47_01620 (A0A2S5AAC2)
  7,8-dihydroneopterin 3'-triphosphate + H2O = 6-carboxy-5,6,7,8-tetrahydropterin + triphosphate + acetaldehyde + 2 H(+) [RHEA:27966]
Member: 7-carboxy-7-deazaguanine synthase (EC 4.3.99.3). Genes: queE (C3K47_12385, A0A2S5A0C2)
  6-carboxy-5,6,7,8-tetrahydropterin + H(+) = 7-carboxy-7-carbaguanine + NH4(+) [RHEA:27974]

Pathway: 7-cyano-7-deazaguanine biosynthesis (purine metabolism) in Solitalea longa.
